L-methionine biosynthesis via salvage pathway in Rosistilla carotiformis

Class: Amino-acid biosynthesis. Proteins placed by automatic annotation (unreviewed entries).

Sub-pathway: L-methionine from S-methyl-5-thio-alpha-D-ribose 1-phosphate
Step 1 of 6: S-methyl-5-thioribose-1-phosphate isomerase (EC 5.3.1.23). Genes: mtnA (Poly24_39420, A0A518JXF4)
  5-(methylsulfanyl)-alpha-D-ribose 1-phosphate = 5-(methylsulfanyl)-D-ribulose 1-phosphate [RHEA:19989]
